Organism: [Eubacterium] cellulosolvens 6. Proteins placed by automatic annotation (unreviewed entries).

Sub-pathway: AMP from IMP
Step 1 of 2: adenylosuccinate synthase (EC 6.3.4.4). Genes: purA (EubceDRAFT1_1713, I5AUL8)
  IMP + L-aspartate + GTP = N(6)-(1,2-dicarboxyethyl)-AMP + GDP + phosphate + 2 H(+) [RHEA:15753]
Step 2 of 2: adenylosuccinate lyase (EC 4.3.2.2). Genes: EubceDRAFT1_1712 (I5AUL7)
  (2S)-2-[5-amino-1-(5-phospho-beta-D-ribosyl)imidazole-4-carboxamido]succinate = 5-amino-1-(5-phospho-beta-D-ribosyl)imidazole-4-carboxamide + fumarate [RHEA:23920]
  N(6)-(1,2-dicarboxyethyl)-AMP = fumarate + AMP [RHEA:16853]

Pathway: AMP biosynthesis via de novo pathway (purine metabolism) in [Eubacterium] cellulosolvens 6.
